Pyrimidine metabolism - Mesoplasma florum W37
KEGG pathway mfw00240
Organism: Mesoplasma florum W37 (Prokaryotes > Bacteria > Mycoplasmatota > Mesoplasma)
Projected from a reference pathway through KEGG orthologs, so not all of it need apply to this organism.
Class: Metabolism > Nucleotide metabolism

## Pyrimidine ribonucleotide biosynthesis, UMP => UDP/UTP,CDP/CTP (module M00052, partly present)
(1) UMP <=> UDP. ATP + UMP <=> ADP + UDP (R00158, EC 2.7.4.22). Catalysed by uridylate kinase: mflW37_6040.
(2) UDP <=> UTP. Reaction R00156. No gene is listed for this step.
(3) UTP => CTP. ATP + UTP + Ammonia <=> ADP + Orthophosphate + CTP (R00571, EC 6.3.4.2). Catalysed by CTP synthase: mflW37_6940. Alternatively: ATP + UTP + L-Glutamine + H2O <=> ADP + Orthophosphate + CTP + L-Glutamate (R00573, EC 6.3.4.2). Catalysed by CTP synthase: mflW37_6940.
(4) CTP <=> CDP. Reaction R00570. No gene is listed for this step.

## Pyrimidine deoxyribonucleotide biosynthesis, UDP => dTTP (module M00938, partly present)
(1) UDP => dUDP. dUDP + Thioredoxin disulfide + H2O <=> Thioredoxin + UDP (R02018, EC 1.17.4.1). Catalysed by ribonucleoside-diphosphate reductase alpha chain: mflW37_5570; ribonucleoside-diphosphate reductase beta chain: mflW37_5590.
(2) dUDP <=> dUTP. Reaction R02331. No gene is listed for this step.
(3) dUTP => dUMP. Reaction R02100. No gene is listed for this step.
(4) dUMP => dTMP. dUMP + 5,10-Methylenetetrahydrofolate <=> Dihydrofolate + dTMP (R02101, EC 2.1.1.45). Catalysed by thymidylate synthase: mflW37_4440.
(5) dTMP => dTDP. ATP + dTMP <=> ADP + dTDP (R02094, EC 2.7.4.9). Catalysed by dTMP kinase: mflW37_7260.
(6) dTDP <=> dTTP. Reaction R02093. No gene is listed for this step.

## Further reactions
* Uracil => UMP. UMP + Diphosphate <=> Uracil + 5-Phospho-alpha-D-ribose 1-diphosphate (R00966, EC 2.4.2.9). Catalysed by uracil phosphoribosyltransferase: mflW37_1140.
* Uridine => UMP. ATP + Uridine <=> ADP + UMP (R00964, EC 2.7.1.48). Catalysed by uridine kinase: mflW37_3270.
* Uridine => UMP. UTP + Uridine <=> UDP + UMP (R00967). Catalysed by uridine kinase: mflW37_3270.
* Uridine => UMP. GTP + Uridine <=> GDP + UMP (R00968, EC 2.7.1.48). Catalysed by uridine kinase: mflW37_3270.
* Uridine => UMP. ITP + Uridine <=> IDP + UMP (R00970). Catalysed by uridine kinase: mflW37_3270.
* Uridine <=> Uracil. Uridine + Orthophosphate <=> Uracil + alpha-D-Ribose 1-phosphate (R01876, EC 2.4.2.2). Catalysed by pyrimidine-nucleoside phosphorylase: mflW37_1240.
* Uridine => UMP. dGTP + Uridine <=> dGDP + UMP (R01880). Catalysed by uridine kinase: mflW37_3270.
* Uridine => UMP. dTTP + Uridine <=> dTDP + UMP (R02097). Catalysed by uridine kinase: mflW37_3270.
* Uridine => UMP. dCTP + Uridine <=> dCDP + UMP (R02327). Catalysed by uridine kinase: mflW37_3270.
* Uridine => UMP. dUTP + Uridine <=> dUDP + UMP (R02332). Catalysed by uridine kinase: mflW37_3270.
* dUMP => dUDP. ATP + dUMP <=> ADP + dUDP (R02098, EC 2.7.4.9). Catalysed by dTMP kinase: mflW37_7260.
* Deoxyuridine => dUMP. ATP + Deoxyuridine <=> ADP + dUMP (R02099, EC 2.7.1.21). Catalysed by thymidine kinase: mflW37_6770.
* Deoxyuridine <=> Uracil. Deoxyuridine + Orthophosphate <=> Uracil + 2-Deoxy-D-ribose 1-phosphate (R02484, EC 2.4.2.2). Catalysed by pyrimidine-nucleoside phosphorylase: mflW37_1240.
* Thymidine => dTMP. ATP + Thymidine <=> ADP + dTMP (R01567, EC 2.7.1.21). Catalysed by thymidine kinase: mflW37_6770.
* Thymidine <=> Thymine + 2-Deoxy-D-ribose 1-phosphate. Thymidine + Orthophosphate <=> Thymine + 2-Deoxy-D-ribose 1-phosphate (R01570, EC 2.4.2.2). Catalysed by pyrimidine-nucleoside phosphorylase: mflW37_1240.
* Cytosine <=> Cytidine. Cytidine + Orthophosphate <=> Cytosine + alpha-D-Ribose 1-phosphate (R02296, EC 2.4.2.2). Catalysed by pyrimidine-nucleoside phosphorylase: mflW37_1240.
* Cytidine => CMP. ATP + Cytidine <=> ADP + CMP (R00513, EC 2.7.1.48). Catalysed by uridine kinase: mflW37_3270.
* Cytidine => CMP. UTP + Cytidine <=> UDP + CMP (R00516). Catalysed by uridine kinase: mflW37_3270.
* CMP <=> CDP. ATP + CMP <=> ADP + CDP (R00512, EC 2.7.4.25). Catalysed by CMP/dCMP kinase: mflW37_2040.
* CDP => dCDP. dCDP + Thioredoxin disulfide + H2O <=> Thioredoxin + CDP (R02024, EC 1.17.4.1). Catalysed by ribonucleoside-diphosphate reductase alpha chain: mflW37_5570; ribonucleoside-diphosphate reductase beta chain: mflW37_5590.
* dCMP => dUMP. dCMP + H2O <=> dUMP + Ammonia (R01663, EC 3.5.4.12). Catalysed by dCMP deaminase: dCMP deaminase (mflW37_4070).
* Deoxycytidine => dCMP. ATP + Deoxycytidine <=> ADP + dCMP (R01666, EC 2.7.1.74). Catalysed by deoxyadenosine/deoxycytidine kinase: mflW37_5950.
* dCMP <=> dCDP. ATP + dCMP <=> ADP + dCDP (R01665, EC 2.7.4.25). Catalysed by CMP/dCMP kinase: mflW37_2040.
* Deoxycytidine => Deoxyuridine. Deoxycytidine + H2O <=> Deoxyuridine + Ammonia (R02485, EC 3.5.4.5). Catalysed by cytidine deaminase: mflW37_1480, mflW37_4930.
* Cytidine => CMP. GTP + Cytidine <=> GDP + CMP (R00517, EC 2.7.1.48). Catalysed by uridine kinase: mflW37_3270.
* Cytidine => CMP. dATP + Cytidine <=> dADP + CMP (R01548). Catalysed by uridine kinase: mflW37_3270.
* Cytidine => Uridine. Cytidine + H2O <=> Uridine + Ammonia (R01878, EC 3.5.4.5). Catalysed by cytidine deaminase: mflW37_1480, mflW37_4930.
* Cytidine => CMP. dGTP + Cytidine <=> dGDP + CMP (R02091). Catalysed by uridine kinase: mflW37_3270.
* Cytidine => CMP. dCTP + Cytidine <=> dCDP + CMP (R02371). Catalysed by uridine kinase: mflW37_3270.
* Cytidine => CMP. dUTP + Cytidine <=> dUDP + CMP (R02372). Catalysed by uridine kinase: mflW37_3270.
* 2',3'-Cyclic UMP => 3'-UMP. 2',3'-Cyclic UMP + H2O <=> 3'-UMP (R03538, EC 3.1.4.16). Catalysed by 2',3'-cyclic-nucleotide 2'-phosphodiesterase: mflW37_2450.
* 2',3'-Cyclic CMP => 3'-CMP. 2',3'-Cyclic CMP + H2O <=> 3'-CMP (R03929, EC 3.1.4.16). Catalysed by 2',3'-cyclic-nucleotide 2'-phosphodiesterase: mflW37_2450.
